L-valine biosynthesis in Alkalispirochaeta alkalica

Class: Amino-acid biosynthesis. Proteins placed by automatic annotation (unreviewed entries).

Sub-pathway: L-valine from pyruvate
Step 1 of 4: acetolactate synthase (EC 2.2.1.6). Genes: AU468_02060 (A0A2S4K0K4), AU468_02065 (A0A2S4K0M0)
  2 pyruvate + H(+) = (2S)-2-acetolactate + CO2 [RHEA:25249]
Step 3 of 4: dihydroxy-acid dehydratase (EC 4.2.1.9). Genes: ilvD (AU468_06770, A0A2S4JS12)
  (2R)-2,3-dihydroxy-3-methylbutanoate = 3-methyl-2-oxobutanoate + H2O [RHEA:24809]
  (2R,3R)-2,3-dihydroxy-3-methylpentanoate = (S)-3-methyl-2-oxopentanoate + H2O [RHEA:27694]
Step 3 of 4: dihydroxy-acid dehydratase (EC 4.2.1.9). Genes: ilvD (AU468_05025, A0A2S4JVU2)
  (2R,3R)-2,3-dihydroxy-3-methylpentanoate = (S)-3-methyl-2-oxopentanoate + H2O [RHEA:27694]
  (2R)-2,3-dihydroxy-3-methylbutanoate = 3-methyl-2-oxobutanoate + H2O [RHEA:24809]
Step 4 of 4: branched-chain-amino-acid transaminase (EC 2.6.1.42). Genes: ilvE (AU468_06205, A0A2S4JSV8)
  L-leucine + 2-oxoglutarate = 4-methyl-2-oxopentanoate + L-glutamate [RHEA:18321]
  L-isoleucine + 2-oxoglutarate = (S)-3-methyl-2-oxopentanoate + L-glutamate [RHEA:24801]
  L-valine + 2-oxoglutarate = 3-methyl-2-oxobutanoate + L-glutamate [RHEA:24813]

Not placed at a step:
Other members. Genes: AU468_11855 (A0A2S4JGY2)
